Pathway: Galactose metabolism - Haliscomenobacter hydrossis
KEGG pathway hhy00052
Organism: Haliscomenobacter hydrossis (Prokaryotes > Bacteria > Bacteroidota > Haliscomenobacter)
Derived from the reference map by orthology, which does not show that the pathway is active here.
Class: Metabolism > Carbohydrate metabolism

[Galactose degradation, Leloir pathway, galactose => alpha-D-glucose-1P (module M00632, complete in this genome)]
1. D-Galactose <=> alpha-D-Galactose (R10619, EC 5.1.3.3). Catalysed by aldose 1-epimerase: Halhy_0216, Halhy_4714.
2. alpha-D-Galactose => alpha-D-Galactose 1-phosphate. ATP + alpha-D-Galactose <=> ADP + alpha-D-Galactose 1-phosphate (R01092, EC 2.7.1.6). Catalysed by galactokinase: Halhy_6500.
3. alpha-D-Galactose 1-phosphate + UDP-glucose <=> UDP-alpha-D-galactose + D-Glucose 1-phosphate. UDP-glucose + alpha-D-Galactose 1-phosphate <=> D-Glucose 1-phosphate + UDP-alpha-D-galactose (R00955, EC 2.7.7.12). Catalysed by UDPglucose--hexose-1-phosphate uridylyltransferase: Halhy_5538.
4. UDP-alpha-D-galactose <=> UDP-glucose. UDP-glucose <=> UDP-alpha-D-galactose (R00291, EC 5.1.3.2). Catalysed by UDP-glucose 4-epimerase: Halhy_3457, Halhy_0940, Halhy_1547.

[Further reactions]
* UDP-alpha-D-galactose <=> UDP-alpha-D-galactofuranose (R00505, EC 5.4.99.9). Catalysed by UDP-galactopyranose mutase: Halhy_5651, Halhy_3403.
* D-Galactonate => 2-Dehydro-3-deoxy-D-galactonate. D-Galactonate <=> 2-Dehydro-3-deoxy-D-galactonate + H2O (R03033, EC 4.2.1.6). Catalysed by galactonate dehydratase: Halhy_0723.
* D-Tagatose 6-phosphate <=> D-Tagatose 1,6-bisphosphate. D-Tagatose 6-phosphate + ATP <=> D-Tagatose 1,6-bisphosphate + ADP (R03236, EC 2.7.1.11). Catalysed by 6-phosphofructokinase 1: Halhy_2810, Halhy_0075.
* D-Tagatose 6-phosphate <=> D-Tagatose 1,6-bisphosphate. CTP + D-Tagatose 6-phosphate <=> CDP + D-Tagatose 1,6-bisphosphate (R03237, EC 2.7.1.11). Catalysed by 6-phosphofructokinase 1: Halhy_2810, Halhy_0075.
* D-Tagatose 6-phosphate <=> D-Tagatose 1,6-bisphosphate. UTP + D-Tagatose 6-phosphate <=> UDP + D-Tagatose 1,6-bisphosphate (R03238, EC 2.7.1.11). Catalysed by 6-phosphofructokinase 1: Halhy_2810, Halhy_0075.
* D-Tagatose 6-phosphate <=> D-Tagatose 1,6-bisphosphate. ITP + D-Tagatose 6-phosphate <=> IDP + D-Tagatose 1,6-bisphosphate (R03239, EC 2.7.1.11). Catalysed by 6-phosphofructokinase 1: Halhy_2810, Halhy_0075.
* Lactose => alpha-D-Glucose + D-Galactose. Lactose + H2O <=> alpha-D-Glucose + D-Galactose (R01678, EC 3.2.1.23). Catalysed by beta-galactosidase: Halhy_5404, Halhy_4898.
* alpha-D-Glucose <=> alpha-D-Glucose 6-phosphate. ATP + alpha-D-Glucose <=> ADP + alpha-D-Glucose 6-phosphate (R01786, EC 2.7.1.2). Catalysed by glucokinase: Halhy_1277, Halhy_3743, Halhy_6548.
* Galactan => D-Galactose. Galactan + H2O <=> D-Galactose + Galactan (R01105, EC 3.2.1.23). Catalysed by beta-galactosidase: Halhy_5404, Halhy_4898.
* alpha-D-Galactosyl-(1->3)-1D-myo-inositol <=> D-Galactose + myo-Inositol. alpha-D-Galactosyl-(1->3)-1D-myo-inositol + H2O <=> myo-Inositol + D-Galactose (R01194, EC 3.2.1.22). Catalysed by alpha-galactosidase: Halhy_3134, Halhy_3136, Halhy_6804.
* Raffinose => Sucrose. Raffinose + H2O <=> D-Galactose + Sucrose (R01103, EC 3.2.1.22). Catalysed by alpha-galactosidase: Halhy_3134, Halhy_3136, Halhy_6804.
* Melibiose => D-Galactose + D-Glucose. Melibiose + H2O <=> D-Galactose + D-Glucose (R01101, EC 3.2.1.22). Catalysed by alpha-galactosidase: Halhy_3134, Halhy_3136, Halhy_6804.
* Stachyose => D-Galactose + Raffinose. Stachyose + H2O <=> Raffinose + D-Galactose (R03634, EC 3.2.1.22). Catalysed by alpha-galactosidase: Halhy_3134, Halhy_3136, Halhy_6804.
* D-Gal alpha 1->6D-Gal alpha 1->6D-Glucose => Melibiose + D-Galactose. D-Gal alpha 1->6D-Gal alpha 1->6D-Glucose + H2O <=> D-Galactose + Melibiose (R05549, EC 3.2.1.22). Catalysed by alpha-galactosidase: Halhy_3134, Halhy_3136, Halhy_6804.
* D-Glucose 1-phosphate <=> alpha-D-Glucose 6-phosphate (R00959, EC 5.4.2.2). Catalysed by phosphoglucomutase: Halhy_1254.
* 3-beta-D-Galactosyl-sn-glycerol <=> Glycerol + D-Galactose. 3-beta-D-Galactosyl-sn-glycerol + H2O <=> D-Galactose + Glycerol (R01104, EC 3.2.1.22). Catalysed by alpha-galactosidase: Halhy_3134, Halhy_3136, Halhy_6804.
* Epimelibiose <=> D-Mannose + D-Galactose. Epimelibiose + H2O <=> D-Mannose + D-Galactose (R01329, EC 3.2.1.22). Catalysed by alpha-galactosidase: Halhy_3134, Halhy_3136, Halhy_6804.
* Melibiitol <=> D-Sorbitol + D-Galactose. Melibiitol + H2O <=> D-Sorbitol + D-Galactose (R02926, EC 3.2.1.22). Catalysed by alpha-galactosidase: Halhy_3134, Halhy_3136, Halhy_6804.

[Modules complete in this genome]
* Galactose degradation, Leloir pathway, galactose => alpha-D-glucose-1P (M00632)
* UDP-Gal biosynthesis, Gal => UDP-Gal (M00554)
* UDP-Galf biosynthesis, UDP-Glc => UDP-Galf (M01004)
